DNA damage response > nucleotide excision repair (NER) > global genome nucleotide excision repair (GG-NER) > multifunctional centrin (CEN1/2)
Oryza sativa Kitaake, MapMan bin assignment (PLAZA 5.0)

Identifier: 14.6.1.1
Parent bin: DNA damage response > nucleotide excision repair (NER) > global genome nucleotide excision repair (GG-NER)

Genes assigned to this bin (2):
- OsKitaake07g231500
- OsKitaake10g081200
